L-cysteine biosynthesis in Pseudomonas graminis

Class: Amino-acid biosynthesis. Proteins placed by automatic annotation (unreviewed entries).

Sub-pathway: L-cysteine from L-serine
Step 2 of 2: cysteine synthase (EC 2.5.1.47). Genes: FX982_02689 (A0A6M8MNU9)
  O-acetyl-L-serine + hydrogen sulfide = L-cysteine + acetate [RHEA:14829]
